# External stimuli response > pathogen > defense mechanisms > defensin activities

Organism: Lolium perenne
Source: MapMan bin assignment (PLAZA 5.0)

External stimuli response > pathogen > defense mechanisms > defensin activities > defensin (PDF2) (6):
V3.Lp_chr2_0G1510, V3.Lp_chr3_0G22940, V3.Lp_chr3_0G22950, V3.Lp_chr4_0G27280, V3.Lp_chr5_0G16148, V3.Lp_chr6_0G10494

Identifier: 26.9.3.2
Parent bin: External stimuli response > pathogen > defense mechanisms
Child terms with annotated genes: External stimuli response > pathogen > defense mechanisms > defensin activities > defensin (PDF2) (6)
